Organism: Prunus persica

Inferred computationally, by protein orthology, from the curated rice pathway; names of forms and residue numbers follow that pathway's proteins.

Steps, following the curated links (steps without a link are placed after those that make their inputs):

Reaction 1: Fungal recognition by LYP6 step 3: activation of Rac1
Equation: GTP [cytosol] + Rac1GTPase:GDP [plasma membrane] => GDP [cytosol] + Rac1GTPase:GTP [plasma membrane]
Catalysed by: chitin:LYP6:phospho-CERK1:RacGEF1 [plasma membrane], guanyl-nucleotide exchange factor activity
Where:
  Rac1GTPase:GDP = complex of RAC1 (LOC18769730), GDP
  Rac1GTPase:GTP = complex of RAC1 (LOC18769730)
  chitin:LYP6:phospho-CERK1:RacGEF1 = complex of chitin:LYP6, Homologues of phosphorylated-CERK1, Ghost homologue of RacGEF1
  chitin:LYP6 = complex of Ghost homologue of LYP6, chitin (from fungal pathogen)
  chitin (from fungal pathogen) = complex of GlcNAc
  GlcNAc = aldehydo-N-acetyl-D-glucosamine
  Homologues of phosphorylated-CERK1 = any of phospho-phosphorylated-CERK1 (LOC18778923), phospho-phosphorylated-CERK1 (LOC18782974), phospho-phosphorylated-CERK1 (LOC18783297)
  phospho-phosphorylated-CERK1 (LOC18778923): with phosphorylated residue
  phospho-phosphorylated-CERK1 (LOC18782974): with phosphorylated residue
  phospho-phosphorylated-CERK1 (LOC18783297): with phosphorylated residue
Leads to: step 7

Reaction 2: Fungal recognition by LYP4 step 3: activation of Rac1
Equation: GTP [cytosol] + Rac1GTPase:GDP [plasma membrane] => GDP [cytosol] + Rac1GTPase:GTP [plasma membrane]
Catalysed by: chitin:LYP4:phospho-CERK1:RacGEF1 [plasma membrane], guanyl-nucleotide exchange factor activity
Where:
  chitin:LYP4:phospho-CERK1:RacGEF1 = complex of chitin:LYP4, Homologues of phosphorylated-CERK1, Ghost homologue of RacGEF1
  chitin:LYP4 = complex of Ghost homologue of LYP4, chitin (from fungal pathogen)
Leads to: step 7

Reaction 3: Fungal recognition Step 3: activation of Rac1 by Chitin: CEBiP:-phospho-CERK1:RacGEF1
Equation: GTP [cytosol] + 2 Rac1GTPase:GDP [plasma membrane] => GDP [cytosol] + Rac1GTPase:GTP [plasma membrane]
Catalysed by: Chitin:CEBiP:PhosCERK1:RacGEF1 [plasma membrane], guanyl-nucleotide exchange factor activity
Where:
  Chitin:CEBiP:PhosCERK1:RacGEF1 = complex of Ghost homologue of RacGEF1, Homologues of phosphorylated-CERK1, 2xCEBiP:Chitin
  2xCEBiP:Chitin = complex of 2 Ghost homologue of CEBiP, chitin (from fungal pathogen)
Leads to: step 7

Reaction 4: Bacterial pathogen recognition by LYP4 step 3: activation of Rac1
Equation: GTP [cytosol] + Rac1GTPase:GDP [plasma membrane] => GDP [cytosol] + Rac1GTPase:GTP [plasma membrane]
Catalysed by: peptidoglycan:LYP4:Phospho-CERK1:RacGEF1: [plasma membrane], guanyl-nucleotide exchange factor activity
Where:
  peptidoglycan:LYP4:Phospho-CERK1:RacGEF1: = complex of peptidoglycan:LYP4, Homologues of phosphorylated-CERK1, Ghost homologue of RacGEF1
  peptidoglycan:LYP4 = complex of Ghost homologue of LYP4, Peptidoglycan (from bacterial pathogen)
  Peptidoglycan (from bacterial pathogen) = complex of peptidoglycan
  peptidoglycan (as a complex) = complex of peptidoglycan
Leads to: step 7

Reaction 5: dephosphorylation of Rac1:GTP
Equation: GDP [cytosol] + Rac1GTPase:GTP [plasma membrane] => GTP [cytosol] + Rac1GTPase:GDP [plasma membrane]
Activators (+): Homologues of SPIN6 [nucleoplasm]
Where:
  Homologues of SPIN6 = any of LOC18779885, LOC18780095

Reaction 6: Bacterial recognition by LYP6 step3:activation of Rac1 by LYP6:phospho-CERK1:RacGEF1
Equation: GTP [cytosol] + Rac1GTPase:GDP [plasma membrane] => GDP [cytosol] + Rac1GTPase:GTP [plasma membrane]
Catalysed by: peptidoglycan:LYP6:phospho-CERK1:RacGEF1: [plasma membrane], GTP-dependent protein kinase activity (EC 2.7.11)
Where:
  peptidoglycan:LYP6:phospho-CERK1:RacGEF1: = complex of peptidoglycan:LYP6, Homologues of phosphorylated-CERK1, Ghost homologue of RacGEF1
  peptidoglycan:LYP6 = complex of Ghost homologue of LYP6, Peptidoglycan (from bacterial pathogen)
Leads to: step 7

Reaction 7: RBOHB generate superoxide in plasma membrane in response to biotic stress
Equation: O2 + NADPH => NADP+ + H+ + O2.-
Takes place in: cytosol
Catalysed by: phospho-phosphorylated-RBOHB (LOC18774833) [plasma membrane], oxidoreductase activity, acting on NAD(P)H (EC 1.6)
Where:
  O2.- = superoxide
  phospho-phosphorylated-RBOHB (LOC18774833): with phosphorylated residue

Reaction 8: phosphorylation of SPL11
Equation: SPL11 (LOC18772936) => phospho-phosphorylated-SPL11 (LOC18772936)
Takes place in: nucleoplasm
Catalysed by: Homologues of SPIN6, protein kinase activity
Where:
  phospho-phosphorylated-SPL11 (LOC18772936): with phosphorylated residue

Reaction 9: ubiquitination of SPIN6
Equation: Homologues of SPIN6 => Homologues of SPIN6 ubi
Takes place in: nucleoplasm
Catalysed by: phospho-phosphorylated-SPL11 (LOC18772936), ubiquitin-ubiquitin ligase activity
Where:
  Homologues of SPIN6 ubi = any of LOC18779885 {ubiquitinylated lysine}, LOC18780095 {ubiquitinylated lysine}

Reaction 10: Superoxide dismutase cytosol
Equation: H+ + O2.- => O2 + H2O2
Takes place in: cytosol
Catalysed by: LOC18772363, superoxide dismutase copper chaperone activity
Follows, from another pathway: RBOHs generate superoxide from oxygen in plasma membrane
Leads on, in another pathway, to: Catalase cytosol

Reaction 11: phosphorylation of RBOHB by SDS2 complex
Equation: RBOHB (LOC18774833) => phospho-phosphorylated-RBOHB (LOC18774833)
Takes place in: plasma membrane
Catalysed by: Homologues of phosphorylated-RLCK176 [cytosol], protein kinase activity
Where:
  Homologues of phosphorylated-RLCK176 = any of phospho-phosphorylated-RLCK176 (LOC18784659), phospho-phosphorylated-RLCK176 (LOC18775442)
  phospho-phosphorylated-RLCK176 (LOC18784659): with phosphorylated residue
  phospho-phosphorylated-RLCK176 (LOC18775442): with phosphorylated residue

Participating genes (11): LOC18769730, LOC18772363, LOC18772936, LOC18774833, LOC18775442, LOC18778923, LOC18779885, LOC18780095, LOC18782974, LOC18783297, LOC18784659

Pathway: Recognition of fungal and bacterial pathogens and immunity response
Plant Reactome R-PPE-9611432; GO: response to stress (GO:0006950)

Part of: Responses to stimuli: biotic stimuli and stresses